Gut microbiome atlas model msp_0281: Propanoate metabolism
Organism: Catenibacterium sp. CAG:290 (metagenomic species pangenome msp_0281)
7 reactions.
The model file names no subsystems; reactions are grouped by the subsystem or pathway that their identifiers have in BiGG, VMH, KEGG or MetaCyc, so a group may be only a fragment of its pathway.

1. 2-Hydroxybutyrate:NAD+ oxidoreductase, EC 1.1.1.27
   NADH + H+ + 2-Oxobutyrate → NAD + 2-Hydroxybutyrate  (cytosol)

2. Propane-1,2-diol:NAD+ oxidoreductase, EC 1.1.1.77
   NADH + H+ + L-Lactaldehyde → NAD + 1,2-Propanediol  (cytosol)

3. Propane-1,3-diol:NAD+ 1-oxidoreductase, EC 1.1.1.202
   NADH + H+ + Propanal → NAD + Optal  (cytosol)

4. Acetyl-CoA:formate C-acetyltransferase, EC 2.3.1.54
   CoA + 2-Oxobutyrate → Formate + Propionyl-CoA  (cytosol)

5. acetyl-CoA:phosphate acetyltransferase, EC 2.3.1.8
   Phosphate + H+ + Propionyl-CoA ⇌ CoA + Propionyl phosphate  (cytosol)

6. ATP:acetate phosphotransferase, EC 2.7.2.1, 2.7.2.15
   ADP + Propionyl phosphate → ATP + H+ + Propionate  (cytosol)

7. Propanoyl-CoA:(acceptor) 2,3-oxidoreductase, EC 1.3.99.3
   Propionyl-CoA + Electron-transferring flavoprotein ⇌ Acrylyl-CoA + Reduced electron-transferring flavoprotein  (cytosol)